Organism: Steroidobacter agaridevorans. Proteins placed by automatic annotation (unreviewed entries).

Sub-pathway: sn-glycerol 3-phosphate from glycerol
Step 1 of 1: glycerol kinase (EC 2.7.1.30). Genes: glpK (GCM10011487_01810, A0A829Y585)
  glycerol + ATP = sn-glycerol 3-phosphate + ADP + H(+) [RHEA:21644]

Pathway: glycerol degradation via glycerol kinase pathway (polyol metabolism) in Steroidobacter agaridevorans.
